Cofactor and Prosthetic Group Biosynthesis in Streptococcus porci DSM 23759
Subsystem of EMBL GEMs Streptococcus porci DSM 23759, a genome-scale metabolic model of Streptococcus porci DSM 23759. It holds 63 reactions and 40 genes.
The model file names no subsystems; reactions are grouped by the subsystem or pathway that their identifiers have in BiGG, VMH, KEGG or MetaCyc, so a group may be only a fragment of its pathway.

reaction | equation | compartment | EC | gene rule | PMID
Biotin synthase | Dethiobiotin + 2 Sulfur ⇌ Biotin + Hydrogen sulfide | cytosol | 2.8.1.6 | - | -
Dihydrofolate reductase | 7,8-Dihydrofolate + H+ + NADPH ⇌ NADP+ + 5,6,7,8-Tetrahydrofolate | cytosol | 1.5.1.3 | WP_027974449.1 | -
1-hydroxy-2-methyl-2-(E)-butenyl 4-diphosphate reductase (dmpp) | H+ + 1-hydroxy-2-methyl-2-(E)-butenyl 4-diphosphate + NADH → Dimethylallyl diphosphate + H2O + NAD+ | cytosol | 1.17.1.2 | WP_027974459.1 | -
Dimethylallyltranstransferase | Dimethylallyl diphosphate + Isopentenyl diphosphate → Geranyl diphosphate + Diphosphate | cytosol | 2.5.1.1 | WP_037618315.1 | -
Geranyltranstransferase | Geranyl diphosphate + Isopentenyl diphosphate → Farnesyl diphosphate + Diphosphate | cytosol | 2.5.1.10 | WP_037618315.1 | -
Octaprenyl pyrophosphate synthase | Farnesyl diphosphate + 5 Isopentenyl diphosphate → All-trans-Octaprenyl diphosphate + 5 Diphosphate | cytosol | 2.5.1.90 | - | -
1,4-dihydroxy-2-naphthoate octaprenyltransferase | 1,4-Dihydroxy-2-naphthoate + All-trans-Octaprenyl diphosphate → 2-Demethylmenaquinone 8 + CO2 + H+ + Diphosphate | cytosol | - | WP_027973000.1 | -
S-adenosylmethione:2-demethylmenaquinone methyltransferase | 2-Demethylmenaquinone 8 + S-Adenosyl-L-methionine → S-Adenosyl-L-homocysteine + H+ + Menaquinone 8 | cytosol | - | WP_027974274.1 | -
Isopentenyl-diphosphate D-isomerase | Isopentenyl diphosphate ⇌ Dimethylallyl diphosphate | cytosol | 5.3.3.2 | WP_027973329.1 | -
Erythrose 4-phosphate dehydrogenase | D-Erythrose 4-phosphate + H2O + NAD+ ⇌ 4-Phospho-D-erythronate + 2 H+ + NADH | cytosol | 1.2.1.72 | - | -
Erythronate 4-phosphate (4per) dehydrogenase | 4-Phospho-D-erythronate + NAD+ ⇌ H+ + NADH + 2-Oxo-3-hydroxy-4-phosphobutanoate | cytosol | 1.1.1.290 | - | -
O-Phospho-4-hydroxy-L-threonine:2-oxoglutarate aminotransferase | L-Glutamate + 2-Oxo-3-hydroxy-4-phosphobutanoate ⇌ 2-Oxoglutarate + O-Phospho-4-hydroxy-L-threonine | cytosol | 2.6.1.52 | WP_027973682.1 | -
4-Hydroxy-L-threonine synthase | H2O + O-Phospho-4-hydroxy-L-threonine → 4-Hydroxy-L-threonine + Phosphate | cytosol | 4.2.3.1 | WP_027974073.1 | -
4-Hydroxy-L-threonine kinase | 4-Hydroxy-L-threonine + ATP → ADP + H+ + O-Phospho-4-hydroxy-L-threonine | cytosol | 2.7.1 | - | -
Flavin reductase | H+ + NADPH + Riboflavin → NADP+ + Reduced riboflavin | cytosol | 1.5.1.41 | WP_083960016.1 | -
Flavin reductase (NAD) | H+ + NADH + Riboflavin → NAD+ + Reduced riboflavin | cytosol | 1.5.1.41 | WP_083960016.1 | -
GDP diphosphokinase | ATP + GDP → AMP + H+ + Guanosine 3',5'-bis(diphosphate) | cytosol | 2.7.6.5 | WP_051178123.1 | -
Guanosine-3',5'-bis(diphosphate) 3'-diphosphatase | H2O + Guanosine 3',5'-bis(diphosphate) → GDP + Diphosphate | cytosol | 3.1.7.2 | WP_051178123.1 | -
Glutathione oxidoreductase | Oxidized glutathione + H+ + NADPH ⇌ 2 Reduced glutathione + NADP+ | cytosol | 1.8.1.7 | WP_027972850.1 | -
GTP diphosphokinase | ATP + GTP → AMP + Guanosine 3'-diphosphate 5'-triphosphate + H+ | cytosol | 2.7.6.5 | WP_027972878.1 or WP_027973065.1 or WP_051178123.1 | -
Guanosine 3'-diphosphate 5'-triphosphate 3'-diphosphatase | Guanosine 3'-diphosphate 5'-triphosphate + H2O → GTP + Diphosphate | cytosol | 3.1.7.2 | WP_051178123.1 | -
NAD diphosphatase | H2O + NAD+ → AMP + 2 H+ + NMN | cytosol | 3.6.1.9 | WP_037619037.1 | -
Nicotinamide-nucleotide adenylyltransferase | ATP + H+ + NMN → NAD+ + Diphosphate | cytosol | 2.7.7.18 | WP_027973894.1 | -
NAD kinase | ATP + NAD+ → ADP + H+ + NADP+ | cytosol | 2.7.1.23 | WP_027972879.1 | -
NADP phosphatase | H2O + NADP+ → NAD+ + Phosphate | cytosol | 3.1.3.- | - | -
NAD synthase (nh3) | ATP + Deamino-NAD+ + Ammonium → AMP + H+ + NAD+ + Diphosphate | cytosol | 6.3.1.5 | WP_027973600.1 or WP_027974330.1 | -
Nicotinamidase | H2O + Nicotinamide → Nicotinate + Ammonium | cytosol | 3.5.1.19 | WP_027973074.1 or WP_083959972.1 | -
Naphthoate synthase | O-Succinylbenzoyl-CoA → CoA + 1,4-Dihydroxy-2-naphthoate | cytosol | 4.1.3.36 | - | -
Octanoate non-lipoylated apo domain ligase | ATP + H+ + Octanoate (n-C8:0) → AMP + Octanoate (protein bound) + Diphosphate | cytosol | - | WP_027974182.1 | -
Lipoate synthase | [4Fe-4S] iron-sulfur cluster + 2 S-Adenosyl-L-methionine + H+ + NAD+ + Octanoate (protein bound) → [2Fe-2S] iron-sulfur cluster + 2 5'-Deoxyadenosine + 2 Fe2+ + Lipoate (protein bound) + 2 L-Methionine + NADH | cytosol | - | - | -
Biotin synthase | [2Fe-2S] iron-sulfur cluster + S-Adenosyl-L-methionine + Dethiobiotin → [2Fe-1S] desulfurated iron-sulfur cluster + Biotin + 5'-Deoxyadenosine + H+ + L-Methionine | cytosol | - | - | -
ISC [2Fe-2S] regeneration | [2Fe-1S] desulfurated iron-sulfur cluster + IscS with bound sulfur + IscU scaffold protein → 4 H+ + IscS sulfur acceptor protein + IscU with bound [2Fe-2S] cluster | cytosol | - | WP_027972890.1 and WP_027973117.1 | -
ISC Cysteine desulfuration | L-Cysteine + IscS sulfur acceptor protein → L-Alanine + IscS with bound sulfur | cytosol | - | WP_027972875.1 or WP_027972890.1 | -
Alanine transaminase | L-Alanine + Pyridoxal 5'-phosphate → Pyridoxamine 5'-phosphate + Pyruvate | cytosol | - | WP_027972937.1 | -
Hypothetical enyme | H2O + Pyridoxamine 5'-phosphate → Phosphate + Pyridoxamine | cytosol | 3.1.3.74 | WP_027973240.1 | -
Pyridoxamine 5'-phosphate oxidase | H2O + O2 + Pyridoxamine 5'-phosphate → Hydrogen peroxide + Ammonium + Pyridoxal 5'-phosphate | cytosol | 1.4.3.5 | - | -
D-alanine transaminase | D-Alanine + Pyridoxal 5'-phosphate → Pyridoxamine 5'-phosphate + Pyruvate | cytosol | - | WP_027972937.1 | -
1-deoxy-D-xylulose 5-phosphate synthase | Glyceraldehyde 3-phosphate + H+ + Pyruvate → CO2 + 1-deoxy-D-xylulose 5-phosphate | cytosol | 2.2.1.7 | - | -
1-deoxy-D-xylulose reductoisomerase | 1-deoxy-D-xylulose 5-phosphate + H+ + NADPH → 2-C-methyl-D-erythritol 4-phosphate + NADP+ | cytosol | 1.1.1.267 | - | -
2-C-methyl-D-erythritol 4-phosphate cytidylyltransferase | 2-C-methyl-D-erythritol 4-phosphate + CTP + H+ → 4-(cytidine 5'-diphospho)-2-C-methyl-D-erythritol + Diphosphate | cytosol | 2.7.7.60 | WP_037619040.1 | -
4-(cytidine 5'-diphospho)-2-C-methyl-D-erythritol kinase | 4-(cytidine 5'-diphospho)-2-C-methyl-D-erythritol + ATP → 2-phospho-4-(cytidine 5'-diphospho)-2-C-methyl-D-erythritol + ADP + H+ | cytosol | 2.7.1.148 | WP_027973909.1 | -
2-C-methyl-D-erythritol 2,4-cyclodiphosphate synthase | 2-phospho-4-(cytidine 5'-diphospho)-2-C-methyl-D-erythritol → 2-C-methyl-D-erythritol 2,4-cyclodiphosphate + CMP | cytosol | 4.6.1.12 | - | -
Pyridoxal 5-phosphate phosphatase | H2O + Pyridoxal 5'-phosphate → Phosphate + Pyridoxal | cytosol | 3.1.3.74 | WP_027972841.1 or WP_027973240.1 or WP_027973361.1 or WP_027973797.1 | -
Pyridoxal kinase | ATP + Pyridoxal → ADP + H+ + Pyridoxal 5'-phosphate | cytosol | 2.7.1.35 | - | -
ISC [2Fe-2S] Synthesis II | FADH2 + 2 Fe2+ + 2 IscS with bound sulfur + IscU with bound [2Fe-2S] cluster → FAD + 6 H+ + 2 IscS sulfur acceptor protein + IscU with two bound [2Fe-2S] clusters | cytosol | - | WP_027972890.1 and WP_027973117.1 | -
ISC [4Fe-4S] Reduction | FADH2 + 2 H+ + IscU with two bound [2Fe-2S] clusters → FAD + IscU with bound [4Fe-4S] cluster | cytosol | - | WP_027972890.1 and WP_027973117.1 | -
ISC [4Fe-4S] Transfer | 4 H+ + IscU with bound [4Fe-4S] cluster → [4Fe-4S] iron-sulfur cluster + IscU scaffold protein | cytosol | - | WP_027972890.1 and WP_027973117.1 | -
ISC [2Fe-2S] Transfer | 4 H+ + IscU with bound [2Fe-2S] cluster → [2Fe-2S] iron-sulfur cluster + IscU scaffold protein | cytosol | - | WP_027972890.1 and WP_027973117.1 | -
5'-deoxyadenosine nuclosidase | 5'-Deoxyadenosine + H2O → 5'-deoxyribose + Adenine | cytosol | - | WP_027973278.1 | -
Pantothenate kinase | ATP + (R)-Pantothenate → D-4'-Phosphopantothenate + ADP + H+ | cytosol | 2.7.1.33 | WP_027972964.1 | -
Phosphopantothenate-cysteine ligase | D-4'-Phosphopantothenate + CTP + L-Cysteine → N-((R)-4-Phosphopantothenoyl)-L-cysteine + CMP + H+ + Diphosphate | cytosol | 6.3.2.5 | WP_027972916.1 or WP_027972917.1 | -
Phosphopantothenoylcysteine decarboxylase | N-((R)-4-Phosphopantothenoyl)-L-cysteine + H+ → CO2 + Pantetheine 4'-phosphate | cytosol | 4.1.1.36 | WP_027972916.1 or WP_027972917.1 | -
Pantetheine-phosphate adenylyltransferase | ATP + H+ + Pantetheine 4'-phosphate → Dephospho-CoA + Diphosphate | cytosol | 2.7.7.3 | WP_027973424.1 | -
Dephospho-CoA kinase | ATP + Dephospho-CoA → ADP + CoA + H+ | cytosol | 2.7.1.24 | WP_027974682.1 | -
Riboflavin kinase | ATP + Riboflavin → ADP + FMN + H+ | cytosol | 2.7.1.26 | WP_027972949.1 | -
FMN adenylyltransferase | ATP + FMN + H+ → FAD + Diphosphate | cytosol | 2.7.7.2 | WP_027972949.1 | -
FMN reductase | FMN + H+ + NADH → Reduced FMN + NAD+ | cytosol | 1.5.1.42 | WP_027974792.1 | -
Thiamine kinase | ATP + Thiamin → ADP + H+ + Thiamin monophosphate | cytosol | 2.7.1.89 | - | -
Thiamine-phosphate kinase | ATP + Thiamin monophosphate → ADP + Thiamine diphosphate | cytosol | 2.7.4.16 | - | -
2-Methyl-4-amino-5-hydroxymethylpyrimidine diphosphatase | 2-Methyl-4-amino-5-hydroxymethylpyrimidine diphosphate + H2O → 4-Amino-2-methyl-5-phosphomethylpyrimidine + H+ + Phosphate | cytosol | - | WP_027972841.1 | -
Phosphomethylpyrimidine kinase | 4-Amino-2-methyl-5-phosphomethylpyrimidine + ATP → 2-Methyl-4-amino-5-hydroxymethylpyrimidine diphosphate + ADP | cytosol | 2.7.4.7 | WP_027974382.1 | -
Pyridoxine 5-phosphate phosphatase | H2O + Pyridoxine 5'-phosphate → Phosphate + Pyridoxine | cytosol | 3.1.3.74 | WP_027973240.1 or WP_027973797.1 | -
Pyridoxine kinase | ATP + Pyridoxine → ADP + H+ + Pyridoxine 5'-phosphate | cytosol | 2.7.1.35 | - | -

Genes: WP_027972841.1, WP_027974073.1, WP_027973278.1, WP_027972937.1, WP_027974274.1, WP_027973909.1, WP_027974449.1, WP_027973000.1, WP_037618315.1, WP_027974459.1, WP_027974682.1, WP_083960016.1, WP_027972949.1, WP_027974792.1, WP_051178123.1, WP_027972850.1, WP_027972878.1, WP_027973065.1, WP_027973240.1, WP_027972890.1, WP_027973117.1, WP_027972875.1, WP_027973329.1, WP_037619040.1, WP_037619037.1, WP_027972879.1, WP_027973600.1, WP_027974330.1, WP_027973894.1, WP_027973074.1, WP_083959972.1, WP_027974182.1, WP_027973682.1, WP_027973797.1, WP_027974382.1, WP_027972964.1, WP_027972916.1, WP_027972917.1, WP_027973424.1, WP_027973361.1